# Nitrogen metabolism - Candidatus Minimicrobia naudis
KEGG pathway mnd00910
Organism: Candidatus Minimicrobia naudis (Prokaryotes > Bacteria > Bacteria incertae sedis > Minimicrobia)
Derived from the reference map by orthology, which does not show that the pathway is active here.
Only part of this genome's gene assignments is listed here.
Class: Metabolism > Energy metabolism

Reactions:
* Carbamoyl phosphate => Carbamate. ATP + Carbamate <=> ADP + Carbamoyl phosphate (R01395, EC 2.7.2.2). Catalysed by carbamate kinase: arcC (KOY48_05155).
